Cytosolic glycolysis

Organism: Oryza glaberrima
Source: Plant Reactome R-OGL-1119570; GO: glycolytic process (GO:0006096)

Inferred computationally, by protein orthology, from the curated rice pathway; names of forms and residue numbers follow that pathway's proteins.

Parent pathway: Carbohydrate metabolism

Steps, following the curated links (steps without a link are placed after those that make their inputs):

1. Fructose 1,6-bisphosphate <=> dihydroxyacetone phosphate + glyceraldehyde 3-phosphate [cytosol]
F1,6PP -> DHAP + GA3P
Takes place in: cytosol
Catalysed by: fructose-bisphosphate aldolase, fructose-bisphosphate aldolase activity (EC 4.1.2.13)
Where:
  F1,6PP = beta-D-fructofuranose 1,6-bisphosphate(4-)
  DHAP = glycerone phosphate(2-)
  GA3P = D-glyceraldehyde 3-phosphate(2-)
  fructose-bisphosphate aldolase = any of LOC127763201, LOC127773966, LOC127781437, LOC127786232
Leads to: step 2
Leads on, in another pathway, to: Fructose-bisphosphatase (in Calvin cycle); D-glyceraldehyde 3-phosphate <=> dihydroxyacetone phosphate (in Calvin cycle)

2. D-glyceraldehyde 3-phosphate + NAD+ + orthophosphate <=> 1,3-bisphospho-D-glycerate + NADH + H+ [cytosol]
GA3P + NAD+ + Pi -> 1,3BPG + NADH + H+
Takes place in: cytosol
Catalysed by: ORGLA08G0010000, glyceraldehyde-3-phosphate dehydrogenase (NAD+) (phosphorylating) activity (EC 1.2.1.12)
Where:
  1,3BPG = 3-phosphonato-D-glyceroyl phosphate(4-)
Leads to: step 3
Leads on, in another pathway, to: 1,3-bisphospho-D-glycerate + ADP <=> 3-phosphoglycerate + ATP (in Calvin cycle); Fructose 1,6-bisphosphate <=> dihydroxyacetone phosphate + glyceraldehyde 3-phosphate (in Calvin cycle)

3. 1,3-bisphospho-D-glycerate + ADP <=> 3-phosphoglycerate + ATP [cytosol]
1,3BPG + ADP -> 3PG + ATP
Takes place in: cytosol
Catalysed by: phosphoglycerate kinase, phosphoglycerate kinase activity (EC 2.7.2.3)
Where:
  3PG = 3-phosphonato-D-glycerate(3-)
  phosphoglycerate kinase = any of LOC127764183, LOC127777502
Leads on, in another pathway, to: Glyceraldehyde-3-phosphate dehydrogenase (NAD(P)) (phosphorylating) (in Calvin cycle)

4. alpha-D-glucose 6-phosphate <=> fructose-6-phosphate [cytosol]
G6P -> Fru(6)P
Takes place in: cytosol
Catalysed by: glucose 6-phosphate isomerases, glucose-6-phosphate isomerase activity (EC 5.3.1.9)
Where:
  G6P = alpha-D-glucose 6-phosphate(2-)
  Fru(6)P = beta-D-fructofuranose 6-phosphate(2-)
  glucose 6-phosphate isomerases = any of pgi, LOC127777120
Follows, from another pathway: Phosphoglucomutase (in Starch biosynthesis)

Members (9): LOC127763201, LOC127764183, LOC127773966, LOC127777120, LOC127777502, LOC127781437, LOC127786232, ORGLA08G0010000, pgi